Agmatine biosynthesis in Candidatus Azobacteroides pseudotrichonymphae genomovar. CFP2

Class: Amine and polyamine biosynthesis. Proteins placed by automatic annotation (unreviewed entries).

Sub-pathway: agmatine from L-arginine
Step 1 of 1: arginine decarboxylase (EC 4.1.1.19). Genes: speA (CFPG_110, B6YQA1)
  L-arginine + H(+) = agmatine + CO2 [RHEA:17641]
